Citric Acid Cycle in Altererythrobacter atlanticus 26DY36
Subsystem of EMBL GEMs Altererythrobacter atlanticus 26DY36, a genome-scale metabolic model of Altererythrobacter atlanticus 26DY36. It holds 11 reactions and 12 genes.
The model file names no subsystems; reactions are grouped by the subsystem or pathway that their identifiers have in BiGG, VMH, KEGG or MetaCyc, so a group may be only a fragment of its pathway.

- CoA + S Succinyldihydrolipoamide → Succinyl-CoA + Dihydrolipoamide in the cytosol. Oxoglutarate dehydrogenase (dihydrolipoamide S-succinyltransferase) (EC 2.3.1.61), encoded by WP_046902277.1.
- ATP + CoA + Succinate ⇌ ADP + Phosphate + Succinyl-CoA in the cytosol. Succinyl-CoA synthetase (ADP-forming) (EC 6.2.1.5), encoded by WP_046902279.1 and WP_046903968.1.
- Fumarate + H2O ⇌ L-Malate in the cytosol. Fumarase (EC 4.2.1.2), encoded by WP_046905097.1 or WP_046905231.1.
- L-Malate + NAD+ ⇌ H+ + NADH + Oxaloacetate in the cytosol. Malate dehydrogenase (EC 1.1.1.37), encoded by WP_046902280.1.
- Acetyl-CoA + H2O + Oxaloacetate → Citrate + CoA + H+ in the cytosol. Citrate synthase (EC 2.3.3.3), encoded by WP_082347781.1.
- Citrate ⇌ Isocitrate in the cytosol. Aconitase (EC 4.2.1.3), encoded by WP_046904948.1.
- Cis-Aconitate + H2O ⇌ Isocitrate in the cytosol. Aconitase (half-reaction B, Isocitrate hydro-lyase) (EC 4.2.1.3), encoded by WP_046904948.1.
- Isocitrate + NADP+ ⇌ 2-Oxoglutarate + CO2 + NADPH in the cytosol. Isocitrate dehydrogenase (NADP) (EC 1.1.1.42), encoded by WP_046902312.1.
- 2-Oxoglutarate + CoA + NAD+ → CO2 + NADH + Succinyl-CoA in the cytosol. 2-Oxogluterate dehydrogenase (EC 2.3.1.61), encoded by WP_046902277.1 and WP_046902278.1 and WP_046903301.1.
- Citrate ⇌ Cis-Aconitate + H2O in the cytosol. Aconitase (half-reaction A, Citrate hydro-lyase) (EC 4.2.1.3), encoded by WP_046904948.1.
- Citrate → Acetate + Oxaloacetate in the cytosol. Citrate lyase (EC 4.1.3.6), encoded by WP_046904929.1.

Genes: WP_046904948.1, WP_046902277.1, WP_046902278.1, WP_046903301.1, WP_046904929.1, WP_082347781.1, WP_046905097.1, WP_046905231.1, WP_046902312.1, WP_046902280.1, WP_046902279.1, WP_046903968.1